# Phenazine biosynthesis - Cytobacillus oceanisediminis
KEGG pathway bon00405
Organism: Cytobacillus oceanisediminis (Prokaryotes > Bacteria > Bacilli > Cytobacillus)
Genes are placed on KEGG's reference pathway by orthology. The organism may not use every step.
Class: Metabolism > Biosynthesis of other secondary metabolites

[Reactions]
(5S,6S)-6-Amino-5-hydroxycyclohexa-1,3-diene-1-carboxylate <=> (1R,6S)-6-Amino-5-oxocyclohex-2-ene-1-carboxylate (R09707, EC 5.3.3.17). Catalysed by trans-2,3-dihydro-3-hydroxyanthranilate isomerase: A361_03755.
Chorismate => Anthranilate. Chorismate + L-Glutamine <=> Anthranilate + Pyruvate + L-Glutamate (R00986, EC 4.1.3.27). Catalysed by anthranilate synthase component I: A361_18190; anthranilate synthase component II: A361_18185.
